A KEGG organism pathway
Organism: Prevotella sp. oral taxon 299 (Prokaryotes > Bacteria > Bacteroidota > Prevotella)
Derived from the reference map by orthology, which does not show that the pathway is active here.

Reactions:
L-Selenocysteine => L-Alanine + Hydrogen selenide. L-Selenocysteine + Reduced acceptor <=> Hydrogen selenide + L-Alanine + Acceptor (R03599, EC 4.4.1.16). Catalysed by cysteine desulfurase / selenocysteine lyase: HMPREF0669_00981.
L-Selenomethionine => Selenomethionyl-tRNA(Met). ATP + L-Selenomethionine + tRNA(Met) <=> AMP + Diphosphate + Selenomethionyl-tRNA(Met) (R04773, EC 6.1.1.10). Catalysed by methionyl-tRNA synthetase: HMPREF0669_01410.
Selenite => Hydrogen selenide. Hydrogen selenide + 3 NADP+ + 3 H2O <=> Selenite + 3 NADPH + 5 H+ (R03596, EC 1.8.1.9). Catalysed by thioredoxin reductase (NADPH): HMPREF0669_00150.
Methylselenic acid => Methaneselenol. 2 NADPH + 2 H+ + Methylselenic acid <=> 2 NADP+ + 2 H2O + Methaneselenol (R09372, EC 1.8.1.9). Catalysed by thioredoxin reductase (NADPH): HMPREF0669_00150.

Name of this pathway: Selenocompound metabolism - Prevotella sp. oral taxon 299
KEGG pathway pro00450
Class: Metabolism > Metabolism of other amino acids
